7,8-dihydroneopterin triphosphate biosynthesis in Dyadobacter sediminis

Class: Cofactor biosynthesis. Proteins placed by automatic annotation (unreviewed entries).

Sub-pathway: 7,8-dihydroneopterin triphosphate from GTP
Step 1 of 1: GTP cyclohydrolase I (EC 3.5.4.16). Genes: folE (FEM55_06035, A0A5R9KKD3)
  GTP + H2O = 7,8-dihydroneopterin 3'-triphosphate + formate + H(+) [RHEA:17473]
